Pathway: Starch and sucrose metabolism - Alteromonas macleodii English Channel 673
KEGG pathway amg00500
Organism: Alteromonas macleodii English Channel 673 (Prokaryotes > Bacteria > other Gammaproteobacteria > Alteromonas)
The steps and any description are KEGG's general ones. This genome's genes are matched to them by orthology.
Class: Metabolism > Carbohydrate metabolism

## Glycogen biosynthesis, glucose-1P => glycogen/starch (module M00854, complete in this genome)
(1) D-Glucose 1-phosphate => UDP-glucose. UTP + D-Glucose 1-phosphate <=> Diphosphate + UDP-glucose (R00289, EC 2.7.7.9). Catalysed by UTP--glucose-1-phosphate uridylyltransferase: AMEC673_04460.
(2) UDP-glucose => Amylose. Reaction R00292. No gene is listed for this step.
(3) From the substrate of step 1: D-Glucose 1-phosphate => ADP-glucose. ATP + D-Glucose 1-phosphate <=> Diphosphate + ADP-glucose (R00948, EC 2.7.7.27). Catalysed by glucose-1-phosphate adenylyltransferase: glgC (AMEC673_07645).
(4) ADP-glucose => Amylose. ADP-glucose + Amylose <=> ADP + Amylose (R02421, EC 2.4.1.21). Catalysed by starch synthase: glgA (AMEC673_01170).
(5) Amylose <=> Starch (R02110, EC 2.4.1.18). Catalysed by 1,4-alpha-glucan branching enzyme: AMEC673_11505.

## Glycogen degradation, glycogen => glucose-6P (module M00855, complete in this genome)
(1) Starch => D-Glucose 1-phosphate. Starch + Orthophosphate <=> Amylose + D-Glucose 1-phosphate (R02111, EC 2.4.1.1). Catalysed by glycogen phosphorylase: AMEC673_07035; 4-alpha-glucanotransferase: malQ (AMEC673_11510); pullulanase: AMEC673_09470.
(2) D-Glucose 1-phosphate <=> D-Glucose 6-phosphate (R08639, EC 5.4.2.2). Catalysed by phosphoglucomutase: AMEC673_07030.

## Further reactions
* Starch => Maltodextrin. Starch + n H2O <=> (n+1) Maltodextrin (R11261, EC 3.2.1.68). Catalysed by isoamylase: AMEC673_11500.
* D-Glucose => D-Glucose 6-phosphate. ATP + D-Glucose <=> ADP + D-Glucose 6-phosphate (R00299, EC 2.7.1.2). Catalysed by glucokinase: AMEC673_11530.
* alpha,alpha-Trehalose => D-Glucose. alpha,alpha-Trehalose + H2O <=> 2 D-Glucose (R00010, EC 3.2.1.28). Catalysed by alpha,alpha-trehalase: AMEC673_01345.
* D-Glucose 6-phosphate <=> D-Fructose 6-phosphate (R00771, EC 5.3.1.9). Catalysed by glucose-6-phosphate isomerase: pgi (AMEC673_14790).
* alpha,alpha-Trehalose => alpha,alpha'-Trehalose 6-phosphate. alpha,alpha-Trehalose + Protein N(pi)-phospho-L-histidine <=> alpha,alpha'-Trehalose 6-phosphate + Protein histidine (R02780, EC 2.7.1.201). Catalysed by sugar PTS system EIIA component: AMEC673_07085.
* Cellobiose => D-Glucose. Cellobiose + H2O <=> 2 D-Glucose (R00306, EC 3.2.1.21). Catalysed by beta-glucosidase: AMEC673_18200; beta-glucosidase: AMEC673_18210, AMEC673_19430.
* Cellodextrin => Cellobiose + D-Glucose. Cellodextrin + (n-2) H2O <=> (n-2) D-Glucose + Cellobiose (R02887, EC 3.2.1.21). Catalysed by beta-glucosidase: AMEC673_18200; beta-glucosidase: AMEC673_18210, AMEC673_19430.
* Starch <=> Dextrin + Maltose (R02112, EC 3.2.1.1). Catalysed by alpha-amylase: AMEC673_11050.
* Maltose => D-Glucose. Maltose + H2O <=> 2 D-Glucose (R00028, EC 3.2.1.20). Catalysed by alpha-glucosidase: AMEC673_13675.
* Maltose => Maltose 6'-phosphate. Protein N(pi)-phospho-L-histidine + Maltose <=> Protein histidine + Maltose 6'-phosphate (R04111, EC 2.7.1.208). Catalysed by sugar PTS system EIIA component: AMEC673_07085.
* Maltose => D-Glucose + Amylose. Amylose + n D-Glucose <=> n Maltose (R05196, EC 2.4.1.25). Catalysed by 4-alpha-glucanotransferase: malQ.
* Maltodextrin => Maltose. Maltodextrin + H2O <=> Maltose (R11262, EC 3.2.1.1). Catalysed by alpha-amylase: AMEC673_11050.
* Sucrose => D-Glucose + D-Fructose. Sucrose + H2O <=> D-Fructose + D-Glucose (R00801, EC 3.2.1.20). Catalysed by alpha-glucosidase: AMEC673_13675.
* D-Fructose => D-Fructose 6-phosphate. ATP + D-Fructose <=> ADP + D-Fructose 6-phosphate (R00760, EC 2.7.1.4). Catalysed by fructokinase: AMEC673_17845.
* Sucrose <=> D-Fructose + D-Glucose 1-phosphate. Sucrose + Orthophosphate <=> D-Fructose + D-Glucose 1-phosphate (R00803, EC 2.4.1.7). Catalysed by sucrose phosphorylase: AMEC673_10620, AMEC673_11905.
* Sucrose => D-Fructose + Amylose. Sucrose + Amylose <=> D-Fructose + Amylose (R01823, EC 2.4.1.4). Catalysed by amylosucrase: AMEC673_17775.
* UDP-glucose => Cellulose. UDP-glucose + Cellulose <=> UDP + Cellulose (R02889, EC 2.4.1.12). Catalysed by cellulose synthase (UDP-forming): AMEC673_16290.
* beta-D-Glucoside => D-Glucose. beta-D-Glucoside + H2O <=> D-Glucose + ROH (R03527, EC 3.2.1.21). Catalysed by beta-glucosidase: AMEC673_18200; beta-glucosidase: AMEC673_18210, AMEC673_19430.

## Compounds on the reference map, across all species
UDP-glucose; D-Glucose; D-Fructose 6-phosphate; Sucrose; D-Glucose 6-phosphate; D-Fructose; D-Glucose 1-phosphate; Cellobiose; Maltose; Isomaltose; Starch; Dextran; GDP-glucose; ADP-glucose; CDP-glucose; beta-D-Glucose 1-phosphate; alpha,alpha'-Trehalose 6-phosphate; Amylose; Dextrin; Cellulose; beta-D-Glucoside; 1,3-beta-D-Glucan; Cyclomaltodextrin; alpha,alpha-Trehalose; alpha-D-Glucose 1,6-bisphosphate; Levanbiose; Cellodextrin; Maltodextrin; Sucrose 6'-phosphate; Maltose 6'-phosphate; (2,1-beta-D-Fructosyl)n; 6-Phospho-beta-D-glucosyl-(1,4)-D-glucose; 3-Ketosucrose; Levan; 1-alpha-D-[(1->4)-alpha-D-Glucosyl](n-1)-alpha-D-glucopyranoside; Sucrose 6-phosphate; alpha-Maltose 1-phosphate

## Modules complete in this genome
* Glycogen degradation, glycogen => glucose-6P (M00855)
* Glycogen biosynthesis, glucose-1P => glycogen/starch (M00854)

## Related pathways
* Glycolysis / Gluconeogenesis; Amino sugar and nucleotide sugar metabolism
